Photobacterium_phosphoreum_S39_bc34__testmultiplegenomes.RAST.fbamodel (TheMEMOLab/SalmonMicrobialGenomeAtlas_SMGA): Pentose phosphate pathway
Organism: Photobacterium phosphoreum
14 reactions and 14 genes.
The model file names no subsystems; reactions are grouped by the subsystem or pathway that their identifiers have in BiGG, VMH, KEGG or MetaCyc, so a group may be only a fragment of its pathway.

reaction | equation | compartment | EC | gene rule | PMID
ATP:2-dehydro-3-deoxy-D-gluconate 6-phosphotransferase | ATP + 2-keto-3-deoxygluconate → ADP + H+ + 2-Keto-3-deoxy-6-phosphogluconate | cytosol_0 | 2.7.1.178, 2.7.1.45 | Photobacterium_phosphoreum_S39_bc34__testmultiplegenomes.RAST.CDS.4180 or Photobacterium_phosphoreum_S39_bc34__testmultiplegenomes.RAST.CDS.2898 | -
2 dehydro 3 deoxy D gluconate 6 phosphate D glyceraldehyde 3 phosphate lyase | 2-Keto-3-deoxy-6-phosphogluconate → Pyruvate + Glyceraldehyde3-phosphate | cytosol_0 | 4.1.2.-, 4.1.2.14 | Photobacterium_phosphoreum_S39_bc34__testmultiplegenomes.RAST.CDS.4179 | -
sedoheptulose 7 phosphate D glyceraldehyde 3 phosphate glyceronetransferase | Glyceraldehyde3-phosphate + Sedoheptulose7-phosphate ⇌ D-fructose-6-phosphate + D-Erythrose4-phosphate | cytosol_0 | 2.2.1.2 | Photobacterium_phosphoreum_S39_bc34__testmultiplegenomes.RAST.CDS.3128 | -
Sedoheptulose 7 phosphate D glyceraldehyde 3 phosphate glycolaldehyde transferase | Glyceraldehyde3-phosphate + Sedoheptulose7-phosphate ⇌ ribose-5-phosphate + D-Xylulose5-phosphate | cytosol_0 | 2.2.1.1 | Photobacterium_phosphoreum_S39_bc34__testmultiplegenomes.RAST.CDS.2278 or Photobacterium_phosphoreum_S39_bc34__testmultiplegenomes.RAST.CDS.3127 | -
D ribose 5 phosphate aldose ketose isomerase | ribose-5-phosphate ⇌ D-Ribulose5-phosphate | cytosol_0 | 5.3.1.6 | Photobacterium_phosphoreum_S39_bc34__testmultiplegenomes.RAST.CDS.2303 | -
D-Ribulose-5-phosphate 3-epimerase | D-Ribulose5-phosphate ⇌ D-Xylulose5-phosphate | cytosol_0 | 5.1.3.1 | Photobacterium_phosphoreum_S39_bc34__testmultiplegenomes.RAST.CDS.2067 | -
ATP D ribose 5 phosphate diphosphotransferase | ATP + ribose-5-phosphate ⇌ AMP + H+ + PRPP | cytosol_0 | 2.7.6.1 | Photobacterium_phosphoreum_S39_bc34__testmultiplegenomes.RAST.CDS.2506 | -
D-Ribose 1,5-phosphomutase | Ribose 1-phosphate ⇌ ribose-5-phosphate | cytosol_0 | 5.4.2.2, 5.4.2.7 | Photobacterium_phosphoreum_S39_bc34__testmultiplegenomes.RAST.CDS.1342 | -
2 deoxy D ribose 5 phosphate acetaldehyde lyase D glyceraldehyde 3 phosphate forming | deoxyribose-5-phosphate ⇌ Acetaldehyde + Glyceraldehyde3-phosphate | cytosol_0 | 4.1.2.4 | Photobacterium_phosphoreum_S39_bc34__testmultiplegenomes.RAST.CDS.1344 | -
6-Phospho-D-glucono-1,5-lactone lactonohydrolase | H2O + 6-phospho-D-glucono-1-5-lactone → H+ + 6-Phospho-D-gluconate | cytosol_0 | 3.1.1.31 | Photobacterium_phosphoreum_S39_bc34__testmultiplegenomes.RAST.CDS.3013 | -
6-Phospho-D-gluconate:NADP+ 2-oxidoreductase (decarboxylating) | NADP + 6-Phospho-D-gluconate → NADPH + CO2 + D-Ribulose5-phosphate | cytosol_0 | 1.1.1.351, 1.1.1.44 | Photobacterium_phosphoreum_S39_bc34__testmultiplegenomes.RAST.CDS.3014 or Photobacterium_phosphoreum_S39_bc34__testmultiplegenomes.RAST.CDS.3014 | -
ATP:D-ribose 5-phosphotransferase | ATP + D-Ribose → ADP + H+ + ribose-5-phosphate | cytosol_0 | 2.7.1.15 | Photobacterium_phosphoreum_S39_bc34__testmultiplegenomes.RAST.CDS.4190 | -
2-Deoxy-D-ribose 1-phosphate 1,5-phosphomutase | deoxyribose-1-phosphate ⇌ deoxyribose-5-phosphate | cytosol_0 | 5.4.2.7 | Photobacterium_phosphoreum_S39_bc34__testmultiplegenomes.RAST.CDS.1342 | -
Deoxyribokinase | ADP + H+ + deoxyribose-5-phosphate ⇌ ATP + Thyminose | cytosol_0 | 2.7.1.15 | Photobacterium_phosphoreum_S39_bc34__testmultiplegenomes.RAST.CDS.4190 | -